Ribosome 50S subunit in Candidatus Nitrosymbiomonas proteolyticus

Genome GCA_017347465.1 (Other_Bacteria); 33 of 33 orthologous groups present.

- RplA, Ribosomal protein L1 (COG0081): NPRO_03460 (BBO22751.1, 240 aa)
- RplB, Ribosomal protein L2 (COG0090): NPRO_16000 (BBO24005.1, 276 aa)
- RplC, Ribosomal protein L3 (COG0087): NPRO_16030 (BBO24008.1, 208 aa)
- RplD, Ribosomal protein L4 (COG0088): NPRO_16020 (BBO24007.1, 221 aa)
- RplE, Ribosomal protein L5 (COG0094): NPRO_15910 (BBO23996.1, 198 aa)
- RplF, Ribosomal protein L6P/L9E (COG0097): NPRO_02140 (BBO22619.1, 188 aa)
- RplI, Ribosomal protein L9 (COG0359): NPRO_22710 (BBO24676.1, 170 aa)
- RplJ, Ribosomal protein L10 (COG0244): NPRO_22670 (BBO24672.1, 235 aa)
- RplK, Ribosomal protein L11 (COG0080): NPRO_03030 (BBO22708.1, 141 aa)
- RplL, Ribosomal protein L7/L12 (COG0222): NPRO_22680 (BBO24673.1, 130 aa)
- RplM, Ribosomal protein L13 (COG0102): NPRO_02290 (BBO22634.1, 144 aa)
- RplN, Ribosomal protein L14 (COG0093): NPRO_15930 (BBO23998.1, 130 aa)
- RplO, Ribosomal protein L15 (COG0200): NPRO_02180 (BBO22623.1, 148 aa)
- RplP, Ribosomal protein L16/L10AE (COG0197): NPRO_15960 (BBO24001.1, 143 aa)
- RplQ, Ribosomal protein L17 (COG0203): NPRO_02270 (BBO22632.1, 149 aa)
- RplR, Ribosomal protein L18 (COG0256): NPRO_02150 (BBO22620.1, 117 aa)
- RplS, Ribosomal protein L19 (COG0335): NPRO_16480 (BBO24053.1, 116 aa)
- RplT, Ribosomal protein L20 (COG0292): NPRO_16120 (BBO24017.1, 115 aa)
- RplU, Ribosomal protein L21 (COG0261): NPRO_25430 (BBO24948.1, 105 aa)
- RplV, Ribosomal protein L22 (COG0091): NPRO_15980 (BBO24003.1, 206 aa)
- RplW, Ribosomal protein L23 (COG0089): NPRO_16010 (BBO24006.1, 119 aa)
- RplX, Ribosomal protein L24 (COG0198): NPRO_15920 (BBO23997.1, 132 aa)
- RplY, Ribosomal protein L25 (general stress protein Ctc) (COG1825): NPRO_04690 (BBO22874.1, 195 aa), NPRO_20950 (BBO24500.1, 189 aa)
- RpmA, Ribosomal protein L27 (COG0211): NPRO_25420 (BBO24947.1, 86 aa)
- RpmB, Ribosomal protein L28 (COG0227): NPRO_15320 (BBO23937.1, 88 aa)
- RpmC, Ribosomal protein L29 (COG0255): NPRO_15950 (BBO24000.1, 69 aa)
- RpmD, Ribosomal protein L30/L7E (COG1841): NPRO_02170 (BBO22622.1, 131 aa)
- RpmE, Ribosomal protein L31 (COG0254): NPRO_16270 (BBO24032.1, 83 aa)
- RpmF, Ribosomal protein L32 (COG0333): NPRO_09660 (BBO23371.1, 68 aa)
- RpmG, Ribosomal protein L33 (COG0267): NPRO_09650 (BBO23370.1, 66 aa)
- RpmH, Ribosomal protein L34 (COG0230): NPRO_04580 (BBO22863.1, 44 aa)
- RpmI, Ribosomal protein L35 (COG0291): NPRO_16110 (BBO24016.1, 64 aa)
- RpmJ, Ribosomal protein L36 (COG0257): NPRO_02230 (BBO22628.1, 37 aa)
